# O-Antigen repeat unit biosynthesis - Erwinia amylovora ATCC 49946
KEGG pathway eay00542
Organism: Erwinia amylovora ATCC 49946 (Prokaryotes > Bacteria > Enterobacteria > Erwinia)
Derived from the reference map by orthology, which does not show that the pathway is active here.
Class: Metabolism > Glycan biosynthesis and metabolism

O-antigen is a repetitive glycan polymer synthesized as the most variable part in the lipopolysaccharide (LPS) biosynthesis (map00541). Structural diversity of O-antigen repeat units results from genetic diversity as summarized here for completely sequenced Escherichia coli genomes, many of which are for pathogenic strains.

Genes
wecA (EAM_0164): undecaprenyl-phosphate alpha-N-acetylglucosaminyltransferase [K02851; EC 2.7.8.33, 2.7.8.35]
